Complex: Predicted complex BUD23-DDX3Y-SERBP1-TSLIG3A
Organism: Homo sapiens
Complex Portal accession: CPX-21461

Components:
DDX3Y (ATP-dependent RNA helicase DDX3Y, UniProt O15523)
BUD23 (18S rRNA (guanine-N(7))-methyltransferase, UniProt O43709)
SERBP1 (SERPINE1 mRNA-binding protein 1, UniProt Q8NC51)
TSLIG3A (Protein TSLIG3A, UniProt Q8NCA5)

hu.MAP: huMAP3_08003.1
Evidence: machine learning method evidence used in automatic assertion (ECO:0008004)